MapMan bin: Secondary metabolism > terpenoids > carotenoid biosynthesis > xanthophylls > carotenoid hydroxylase activities > carotenoid hydroxylase
Species: Actinidia chinensis
Database: MapMan bin assignment (PLAZA 5.0)
Identifier: 9.1.6.2.1.4
Parent bin: Secondary metabolism > terpenoids > carotenoid biosynthesis > xanthophylls > carotenoid hydroxylase activities

Genes assigned to this bin (1):
- Actinidia12511
